MapMan bin: Carbohydrate metabolism > sucrose metabolism
Species: Tarenaya hassleriana
Database: MapMan bin assignment (PLAZA 5.0)
Identifier: 3.1
Parent bin: Carbohydrate metabolism
Child terms with annotated genes: Carbohydrate metabolism > sucrose metabolism > triose-phosphate translocation (2); Carbohydrate metabolism > sucrose metabolism > biosynthesis (20); Carbohydrate metabolism > sucrose metabolism > translocation (1); Carbohydrate metabolism > sucrose metabolism > degradation (35); Carbohydrate metabolism > sucrose metabolism > regulation of sucrose/starch partitioning (2)

Carbohydrate metabolism > sucrose metabolism > triose-phosphate translocation (2):
- THA.LOC104798467
- THA.LOC104806135

Carbohydrate metabolism > sucrose metabolism > biosynthesis (20):
- THA.LOC104798643
- THA.LOC104799636
- THA.LOC104801022
- THA.LOC104802909
- THA.LOC104805087
- THA.LOC104806855
- THA.LOC104807802
- THA.LOC104808403
- THA.LOC104809201
- THA.LOC104810776
- THA.LOC104816369
- THA.LOC104817719
- THA.LOC104820859
- THA.LOC104822997
- THA.LOC104823226
- THA.LOC104823466
- THA.LOC104824276
- THA.LOC104824596
- THA.LOC104824613
- THA.LOC104827479

Carbohydrate metabolism > sucrose metabolism > translocation (1):
- THA.LOC104805147

Carbohydrate metabolism > sucrose metabolism > degradation (35):
- THA.LOC104803759
- THA.LOC104805607
- THA.LOC104810342
- THA.LOC104812185
- THA.LOC104809458
- THA.LOC104816359
- THA.LOC104806478
- THA.LOC104821743
- THA.LOC104799606
- THA.LOC104811184
- THA.LOC104804339
- THA.LOC104804004
- THA.LOC104806789
- THA.LOC104800894
- THA.LOC104814575
- THA.LOC104810901
- THA.LOC104807278
- THA.LOC104827331
- THA.LOC104810983
- THA.LOC104811520
- THA.LOC104799757
- THA.LOC104818509
- THA.LOC104823495
- THA.LOC104824637
- THA.LOC104804544
- THA.LOC104823715
- THA.LOC104811240
- THA.LOC104825887
- THA.LOC104798731
- THA.LOC104818866
- THA.LOC104815642
- THA.LOC104800117
- THA.LOC104826198
- THA.LOC104825963
- THA.LOC104805659

Carbohydrate metabolism > sucrose metabolism > regulation of sucrose/starch partitioning (2):
- THA.LOC104800751
- THA.LOC104815810
